Cysteine Metabolism in Oceanococcus atlanticus 22II S10r2
Subsystem of EMBL GEMs Oceanococcus atlanticus 22II S10r2, a genome-scale metabolic model of Oceanococcus atlanticus 22II S10r2. It holds 12 reactions and 17 genes.
The model file names no subsystems; reactions are grouped by the subsystem or pathway that their identifiers have in BiGG, VMH, KEGG or MetaCyc, so a group may be only a fragment of its pathway.

1. Alanyl aminopeptidase (cys-gly), EC 3.4.13.18
   Cys-Gly + H2O → L-Cysteine + Glycine  (cytosol)
   Genes: WP_083558981.1 or WP_083559009.1 or WP_083560967.1 or WP_083562384.1

2. Cysteine synthase  Thiosulfate, EC 2.5.1.47, 2.5.1.49, 4.2.99.8
   O-Acetyl-L-serine + Reduced thioredoxin + Thiosulfate ⇌ Acetate + L-Cysteine + H+ + Sulfite + Oxidized thioredoxin  (cytosol)

3. Cysteine Desulfhydrase, EC 4.4.1.8
   L-Cysteine + H2O → Hydrogen sulfide + Ammonium + Pyruvate  (cytosol)
   Genes: WP_083559112.1

4. Cysteine synthase, EC 2.5.1.65
   O-Acetyl-L-serine + Hydrogen sulfide → Acetate + L-Cysteine + H+  (cytosol)
   Genes: WP_083562240.1

5. Cysteine desulfurase
   L-Cysteine → L-Alanine + Sulfur  (cytosol)
   Genes: WP_083558981.1

6. Sulfate adenyltransferase, EC 2.7.7.4
   ATP + GTP + H2O + Sulfate → Adenosine 5'-phosphosulfate + GDP + Phosphate + Diphosphate  (cytosol)
   Genes: WP_083559703.1

7. Adenylyl-sulfate kinase, EC 2.7.1.25
   Adenosine 5'-phosphosulfate + ATP → ADP + H+ + 3'-Phosphoadenylyl sulfate  (cytosol)
   Genes: WP_083559953.1 or WP_083560250.1

8. Phosphoadenylyl-sulfate reductase (thioredoxin), EC 1.8.4.8
   3'-Phosphoadenylyl sulfate + Reduced thioredoxin → 2 H+ + Adenosine 3',5'-bisphosphate + Sulfite + Oxidized thioredoxin  (cytosol)
   Genes: WP_083561011.1 or WP_083561322.1 or WP_083563391.1 or (WP_083560530.1 and WP_083563391.1) or (WP_083561011.1 and WP_083563391.1) or (WP_083561322.1 and WP_083563391.1)

9. 3',5'-bisphosphate nucleotidase, EC 3.1.3.7
   H2O + Adenosine 3',5'-bisphosphate → AMP + Phosphate  (cytosol)
   Genes: WP_083560064.1

10. Phosphoadenylyl-sulfate reductase (glutaredoxin), EC 1.8.4.8
   Glutaredoxin (reduced) + 3'-Phosphoadenylyl sulfate → Glutaredoxin (oxidized) + 2 H+ + Adenosine 3',5'-bisphosphate + Sulfite  (cytosol)
   Genes: WP_083559109.1 or WP_083563391.1 or (WP_083559109.1 and WP_083563391.1)

11. Serine O-acetyltransferase, EC 2.3.1.30
   Acetyl-CoA + L-Serine ⇌ O-Acetyl-L-serine + CoA  (cytosol)
   Genes: WP_083558984.1

12. O-acetyl-L-serine sulfhydrylase, EC 2.5.1.47
   O-Acetyl-L-serine + Thiosulfate → Acetate + S-Sulfo-L-cysteine  (cytosol)
   Genes: WP_083559261.1 or WP_083562240.1